One subsystem of EMBL GEMs Devosia lucknowensis L15, a genome-scale metabolic model of Devosia lucknowensis L15: 3 reactions and 3 genes.
The model file names no subsystems; reactions are grouped by the subsystem or pathway that their identifiers have in BiGG, VMH, KEGG or MetaCyc, so a group may be only a fragment of its pathway.

reaction | equation | compartment | EC | gene rule | PMID
Ribitol transport in via proton symporter | H+ [extracellular space] + Ribitol [extracellular space] → H+ [cytosol] + Ribitol [cytosol] | several | - | - | -
Ribitol dehydrogenase | Nicotinamide adenine dinucleotide + Ribitol ⇌ H+ + Nicotinamide adenine dinucleotide - reduced + D-Ribulose | cytosol | 1.1.1.56 | WP_086469406.1 | -
RBK Dr | ATP + D-Ribulose → ADP + H+ + D-Ribulose 5-phosphate | cytosol | 2.7.1.16, 2.7.1.47 | WP_086469405.1 or WP_086470335.1 | -

Subsystem: Pentose and glucuronate interconversions